# Chromatin organisation > nucleosome remodeling > ISWI chromatin remodeling complexes > ISWI-CDM complex > component DDP

Organism: Actinidia chinensis
Source: MapMan bin assignment (PLAZA 5.0)

Genes assigned to this bin (6):
- Actinidia06936
- Actinidia16356
- Actinidia07206
- Actinidia24175
- Actinidia00821
- Actinidia03681

Identifier: 12.4.2.2.1
Parent bin: Chromatin organisation > nucleosome remodeling > ISWI chromatin remodeling complexes > ISWI-CDM complex
